# Folr2
Organism: Mus musculus (translated from human by orthology)
Evidence: text mining, prediction, high-throughput screens or automatic expansion of pathway diagrams; not curated as such by hand
Identifier: Q05685
Protein name: Folate receptor beta

Text-mined or predicted regulation:
Sp1 induces transcription of Folr2 [ExTRI; PMID 16740727]
Transcription factors without a cited paper, each regulates transcription of Folr2: Stat1 [PAZAR, DoRothEA confidence D]